EMBL GEMs Bacillus farraginis DSM 16013: genome-scale metabolic model of Bacillus farraginis DSM 16013
Built automatically with CarveMe from the RefSeq genome (Machado et al. 2018, PMID 30192979).

The model has 1667 reactions, 1189 metabolites and 960 genes. Metabolites by compartment: cytosol 811, extracellular space 199, periplasm 179.
The model file names no subsystems; reactions are grouped by the subsystem or pathway that their identifiers have in BiGG, VMH, KEGG or MetaCyc, so a group may be only a fragment of its pathway.

Subsystems (reactions, genes):
- Exchange and demand reactions: 196, 0
- Transport, Inner Membrane: 120, 69
- Transport: 110, 135
- Cell Envelope Biosynthesis: 110, 51
- Nucleotide Salvage Pathway: 97, 70
- Cofactor and Prosthetic Group Biosynthesis: 94, 94
- Alternate Carbon Metabolism: 89, 89
- Transport, Outer Membrane Porin: 77, 2
- Glycerophospholipid metabolism: 74, 12
- Membrane Lipid Metabolism: 50, 30
- Transport, extracellular: 45, 42
- Lipopolysaccharide Biosynthesis / Recycling: 32, 10
- Arginine and proline metabolism: 31, 30
- Amino acids and related molecules: 24, 22
- Tyrosine, Tryptophan, and Phenylalanine Metabolism: 21, 25
- Transport, Outer Membrane: 20, 2
- Murein Recycling: 20, 13
- Glycolysis / Gluconeogenesis: 20, 30
- Reactions with no subsystem: 20, 19
- Valine, leucine, and isoleucine metabolism: 19, 17
- Purine and Pyrimidine Biosynthesis: 18, 20
- Methionine Metabolism: 18, 15
- Inorganic Ion Transport and Metabolism: 18, 5
- Carbohydrates and related molecules: 16, 12
- Histidine metabolism: 14, 14
- Nucleotides and nucleic acids: 13, 8
- Cysteine Metabolism: 13, 17
- Threonine and Lysine Metabolism: 13, 20
- Glycine and Serine Metabolism: 12, 13
- Oxidative Phosphorylation: 12, 18
- Citric Acid Cycle: 11, 17
- Folate Metabolism: 10, 10
- Pentose phosphate pathway: 10, 13
- Pyruvate metabolism: 9, 8
- Nitrogen metabolism: 9, 7
- Membrane Metabolism: 9, 1
- Lipids: 7, 15
- Valine, leucine and isoleucine degradation: 7, 9
- Murein Biosynthesis: 7, 4
- 4 hydroxyphenylacetate catabolism: 6, 4
- Alanine and Aspartate Metabolism: 6, 12
- Galactose metabolism: 5, 2
- Vitamins and Cofactor Biosynthesis: 5, 3
- Amino Acid Metabolism: 5, 4
- Purine metabolism: 5, 6
- Glutamate metabolism: 5, 9
- Anaplerotic Reactions: 5, 7
- Nucleotide Metabolism: 4, 5
- Methylglyoxal Metabolism: 4, 9
- Starch and sucrose metabolism: 4, 4
- Butanoate metabolism: 4, 6
- Membrane bioenergetics: 4, 10
- Pyrimidine metabolism: 4, 3
- Fatty acid synthesis: 4, 8
- Glyoxylate and dicarboxylate metabolism: 4, 5
- NAD Metabolism: 4, 3
- Fatty Acid Degradation: 3, 9
- Lysine biosynthesis: 3, 2
- TCA cycle: 3, 4
- Glycerolipid metabolism: 3, 7
- Glycine, serine and threonine metabolism: 3, 2
- Aromatic Compound degradation: 3, 2
- Pyrimidine catabolism: 3, 3
- Fatty acid activation: 3, 4
- Glyoxylate Metabolism: 3, 2
- Propanoate metabolism: 2, 3
- Tryptophan metabolism: 2, 4
- Sulfur metabolism: 2, 1
- Aromatic Compounds Degradation, Toluene Pathway: 2, 2
- Folate biosynthesis: 2, 2
- Riboflavin metabolism: 2, 3
- Fatty Acid Metabolism: 2, 0
- Phosphate and sulfur: 2, 0
- Energy Metabolism: 2, 0
- Putative Transporters: 2, 2
- Tyrosine metabolism: 2, 2
- Central Metabolism: 2, 5
- Mannitol Metabolism: 2, 0
- Biomass and maintenance functions: 2, 3
- Ubiquinone and other terpenoid-quinone biosynthesis: 1, 1
- Benzoate degradation: 1, 2
- Vitamins & Cofactor Biosynthesis: 1, 1
- Purine metabolism (De novo): 1, 2
- Stickland Reaction: 1, 1
- Redox Metabolism: 1, 2
- Starch metabolism: 1, 1
- Phenylalanine, tyrosine and tryptophan biosynthesis: 1, 2
- Coenzymes and prosthetic groups: 1, 1
- Cellulose Metabolism: 1, 0
- Alternate Carbon and Nitrogen source, Amines and Polyamines Metabolism: 1, 1
- Other Amino Acid Metabolism: 1, 1
- Secondary transporters: 1, 0
- Fructose and mannose metabolism: 1, 1
- Methane metabolism: 1, 2
- Photosynthesis: 1, 0
- Glycolysis: 1, 0
- One carbon pool by folate: 1, 2
- Glycogen Metabolism: 1, 1
- Calvin cycle/Pentose phosphate pathway: 1, 1
- Glutathione metabolism: 1, 2
- Fatty acid elongation: 1, 8
- Inositol phosphate metabolism: 1, 1
- 1 2 Propanediol Catabolism: 1, 1
- Inositol Metabolism: 1, 1
- Nicotinate and nicotinamide metabolism: 1, 1
- Photorespiration/Glyoxylate Degredation: 1, 1
- Aromatic Acid Breakdown: 1, 1
- Raffinose Metabolism: 1, 1
- Alternate Carbon source: 1, 1
- Nucleotides: 1, 1
- Glycogen and sucrose metabolism: 1, 0
- Oxidoreduction of electron transfer metabolites: 1, 1
- SUCC transport: 1, 1
- Lipopolysaccharide biosynthesis: 1, 1
- Cofactor and Prosthetic Group Metabolism: 1, 6
- Glycine, serine, alanine, and threonine metabolism: 1, 1
- Thiamine metabolism: 1, 2
- Aminosugar metabolism: 1, 2

Biomass reaction Biomass reaction: 0.000215957 10-Formyltetrahydrofolate + 0.497466 L-Alanine + 0.000215957 S-Adenosyl-L-methionine + 0.286451 L-Arginine + 0.233442 L-Asparagine + 0.233442 L-Aspartate + 52.4155 ATP + 0.00504062 Calcium + 0.00504062 Chloride + 0.000557809 Coenzyme A + 9.68419e-05 Co2+ + 0.129292 CTP + 0.000686609 Cu2+ + 0.0886878 L-Cysteine + 0.0253397 DATP + 0.0261638 DCTP + 0.0261638 DGTP + 0.0253397 DTTP + 0.000215957 Flavin adenine dinucleotide oxidized + 0.00650293 Fe2+ + 0.00756142 Fe3+ + 0.254849 L-Glutamine + 0.254849 L-Glutamate + 0.59329 Glycine + 0.208303 GTP + 47.0666 H2O + 0.0917461 L-Histidine + 0.281354 L-Isoleucine + 0.189029 Potassium + 0.436303 L-Leucine + 0.332324 L-Lysine + 0.148832 L-Methionine + 0.00840103 Magnesium + 0.000215957 5,10-Methylenetetrahydrofolate + 0.000669178 Mn2+ + 9.68419e-05 Menaquinol 8 + 0.00177318 Nicotinamide adenine dinucleotide + 0.000432883 Nicotinamide adenine dinucleotide phosphate + 0.179414 L-Phenylalanine + 0.214074 L-Proline + 0.000215957 Pyridoxal 5'-phosphate + 0.000215957 Riboflavin + 0.208977 L-Serine + 0.004201 Sulfate + 0.000215957 5,6,7,8-Tetrahydrofolate + 0.000215957 Thiamine diphosphate + 0.245675 L-Threonine + 0.0550478 L-Tryptophan + 0.133541 L-Tyrosine + 0.0968419 Undecaprenyl-diphospho-N-acetylmuramoyl-(N-acetylglucosamine)-L-ala-D-glu-meso-2,6-diaminopimeloyl-D-ala-D-ala + 0.139553 UTP + 0.409798 L-Valine + 0.000330231 Zinc => 52.2462 ADP + 52.2462 H+ + 52.242 Phosphate + 0.749462 Diphosphate